Diaph3
Organism: Rattus norvegicus (translated from human by orthology)
Identifier: A0A3B4PZE1

Regulation collected from pathway and interaction resources:
- Cdc42 activates Diaph3 [KEGG, SPIKE, Wang; PMID 15190208]
- Signalling regulators without a cited paper, each acts on Diaph3: Cdk2 [PhosphoSite, iPTMnet]
- Signalling regulators without a cited paper, each inhibits Diaph3: Wasf2 [Wang]
- A0A0G2JSI8 regulates transcription of Diaph3 [HTRIdb; PMID 20610535]
- Foxp3 regulates transcription of Diaph3 [HTRIdb; PMID 20554955]
- Binding partners, no direction known: Smad9 [HPRD, SPIKE; PMID 15231748]